One subsystem of AGORA2 Lactobacillus reuteri ATCC 53608, a genome-scale metabolic model of Lactobacillus reuteri ATCC 53608, version 2.01: 7 reactions and 12 genes.
Reactions are grouped by the subsystem they have in other AGORA2 strains.

reaction | equation | compartment | EC | gene rule | PMID
aspartate-semialdehyde dehydrogenase | L-Aspartate 4-semialdehyde + NADP+ + phosphate <=> 4-Phospho-L-aspartate + H+ + NADPH | cytoplasm | 1.2.1.11 | 927703.3.328_2.peg | -
aspartate kinase | L-aspartate + ATP <=> 4-Phospho-L-aspartate + ADP | cytoplasm | 2.7.2.4 | 927703.3.335.peg | -
choline dehydrogenase | Choline + NAD+ => betaine aldehyde + H+ + NADH | cytoplasm | 1.1.1.-, 1.1.1.1 | LRATCC53608_RS02545 or WP_003674943.1 or LRATCC53608_RS02320 or LRATCC53608_RS08200 or WP_003665087.1 or WP_003675082.1 or WP_080564810.1 | -
L-Serine hydro-lyase (adding homocysteine) | Hydrogen sulfide + L-serine => L-cysteine + H2O | cytoplasm | - | LRATCC53608_RS02205 | -
glycine cleavage complex | S-Aminomethyldihydrolipoylprotein + 5,6,7,8-Tetrahydrofolate => Dihydrolipolprotein + 5,10-Methylenetetrahydrofolate + Ammonium | cytoplasm | 2.1.2.10 | unknown gene and LRATCC53608_RS07320 | -
glycine-cleavage complex | Dihydrolipolprotein + NAD+ => H+ + Lipoylprotein + NADH | cytoplasm | 1.8.1.4 | (LRATCC53608_RS07320 and unknown genes and LRATCC53608_RS07320 and unknown gene) | -
Glycine Hydroxymethyltransferase, Reversible | L-serine + 5,6,7,8-Tetrahydrofolate <=> Glycine + H2O + 5,10-Methylenetetrahydrofolate | cytoplasm | 2.1.2.1 | 927703.3.1594.peg | -

Subsystem: Glycine, serine, alanine, and threonine metabolism